A KEGG organism pathway
Organism: Atta cephalotes (leaf cutting ant) (Eukaryotes > Animals > Insects > Hymenoptera)
Derived from the reference map by orthology, which does not show that the pathway is active here.

Genes
- E(z) (105617407): histone-lysine N-methyltransferase E(z) [K11430; EC 2.1.1.356]
- 105623187: polycomb protein eed-B-like [K11462]
- Su(z)12 (105627164): polycomb protein suz12-B [K11463]
- Caf1-55 (105619596): probable histone-binding protein Caf1 isoform X1 [K10752]
- Pcl (105627043): metal-response element-binding transcription factor 2 [K11485]
- jing (105626282): AF4/FMR2 family member 4 [K17452]
- Jarid2 (105617636): LOW QUALITY PROTEIN: protein Jumonji [K11478]
- calypso (105623629): LOW QUALITY PROTEIN: ubiquitin carboxyl-terminal hydrolase calypso [K08588; EC 3.4.19.12]
- Pex3 (105627328): polycomb protein Asx-like [K11471]
- sxc (105623805): UDP-N-acetylglucosamine--peptide N-acetylglucosaminyltransferase 110 kDa subunit [K09667; EC 2.4.1.255]
- Hcf (105617068): host cell factor 1 [K14966]
- 105621082: transcriptional repressor protein YY1-like [K09201]
- 105626111: mucin-17-like [K23219]
- FoxK (105624269): forkhead box protein K1 [K09404]
- Sce (105624244): LOW QUALITY PROTEIN: E3 ubiquitin-protein ligase RING1 [K10695; EC 2.3.2.27]
- 105617422: uncharacterized protein LOC105617422 [K11459]
- Psc (105619426): uncharacterized protein LOC105619426 [K11459]
- 105619425: LOW QUALITY PROTEIN: polycomb group protein Psc-like [K11459]
- 105626430: probable serine/threonine-protein kinase samkC [K11455]
- 105623471: polyhomeotic-like protein 2 [K11456]
- Scm (105627082): polycomb protein Scm [K11461]
- 105618102: polycomb protein Sfmbt-like [K26269]
- aurB (105622982): aurora kinase B [K11479; EC 2.7.11.1]
- eff (105621530): ubiquitin-conjugating enzyme E2-17 kDa [K06689; EC 2.3.2.23]
- Usp16-45 (105625666): LOW QUALITY PROTEIN: ubiquitin carboxyl-terminal hydrolase 45 [K11844; EC 3.4.19.12]
- RYBP (105621092): RING1 and YY1-binding protein [K11468]
- Kdm2 (105626314): jmjC domain-containing histone demethylation protein 1 [K10276; EC 1.14.11.27]
- 105627779: mucin-17 [K23215]
- SkpA (105626331): S-phase kinase-associated protein 1 [K03094]
- Usp7 (105627448): ubiquitin carboxyl-terminal hydrolase 7 [K11838; EC 3.4.19.12]
- l(3)73Ah (105624922): polycomb group RING finger protein 3 [K11488]
- CkIIbeta (105627131): casein kinase II subunit beta isoform X1 [K03115]
- wap (105621319): DDB1- and CUL4-associated factor 7 [K11805]
- 105622261: LOW QUALITY PROTEIN: testis-expressed sequence 10 protein [K14827]
- 105627393: testis-expressed sequence 10 protein homolog [K14827]
- 105626244: CREB-binding protein [K04498; EC 2.3.1.48]
- Dp (105622911): transcription factor Dp-1 [K04683]
- Max (105623743): protein max [K04453]
- l(3)mbt (105624749): lethal(3)malignant brain tumor-like protein 3 [K24387]
- wds (105619088): protein will die slowly isoform X1 [K14963]
- HDAC1 (105621344): histone deacetylase Rpd3-like [K06067; EC 3.5.1.98]
- 105620542: histone deacetylase Rpd3-like [K06067; EC 3.5.1.98]

Name of this pathway: Polycomb repressive complex - Atta cephalotes (leaf cutting ant)
KEGG pathway acep03083
Class: Genetic Information Processing > Chromosome
